NADH dehydrogenase in Anthocerotibacter panamensis C109

Genome GCF_018389385.1 (Cyanobacteriota); 12 of 15 orthologous groups present.

- NuoB, NADH:ubiquinone oxidoreductase 20 kD subunit (chain B) or related Fe-S oxidoreductase (COG0377; EC 7.1.1.2): IL331_RS07895 (WP_218082563.1, 232 aa), IL331_RS11445 (WP_218079527.1, 231 aa)
- NuoD, NADH:ubiquinone oxidoreductase 49 kD subunit (chain D) (COG0649; EC 7.1.1.2): IL331_RS02855 (WP_218081626.1, 393 aa), IL331_RS11450 (WP_218079528.1, 393 aa)
- NuoK, NADH:ubiquinone oxidoreductase subunit 11 or 4L (chain K) (COG0713; EC 7.1.1.2): IL331_RS02070 (WP_218082961.1, 101 aa)
- NuoA, NADH:ubiquinone oxidoreductase subunit 3 (chain A) (COG0838; EC 7.1.1.2): IL331_RS10495 (WP_218079343.1, 120 aa)
- NuoJ, NADH:ubiquinone oxidoreductase subunit 6 (chain J) (COG0839; EC 7.1.1.2): IL331_RS13065 (WP_218079824.1, 206 aa)
- NuoC, NADH:ubiquinone oxidoreductase 27 kD subunit (chain C) (COG0852; EC 7.1.1.2): IL331_RS14975 (WP_218080182.1, 178 aa)
- NuoH, NADH:ubiquinone oxidoreductase subunit 1 (chain H) (COG1005; EC 7.1.1.2): IL331_RS07370 (WP_218082465.1, 377 aa)
- NuoN, NADH:ubiquinone oxidoreductase subunit 2 (chain N) (COG1007; EC 7.1.1.2): IL331_RS03835 (WP_218081811.1, 508 aa)
- NuoM, NADH:ubiquinone oxidoreductase subunit 4 (chain M) (COG1008; EC 7.1.1.2): IL331_RS03015 (WP_218081658.1, 493 aa), IL331_RS03125 (WP_218081679.1, 505 aa), IL331_RS04330 (WP_218081902.1, 534 aa), IL331_RS07965 (WP_218082576.1, 508 aa)
- NuoL, Membrane H+-translocase/NADH:ubiquinone oxidoreductase subunit 5 (chain L)/Multisubunit Na+/H+ antiporter, MnhA subunit (COG1009; EC 7.1.1.2): IL331_RS03020 (WP_218081659.1, 608 aa), IL331_RS03130 (WP_245395578.1, 620 aa), IL331_RS04325 (WP_218081901.1, 698 aa), IL331_RS07960 (WP_281067920.1, 634 aa)
- NuoG, NADH dehydrogenase/NADH:ubiquinone oxidoreductase 75 kD subunit (chain G) (COG1034; EC 7.1.1.2): IL331_RS16960 (WP_218080545.1, 75 aa), IL331_RS19285 (WP_218080980.1, 77 aa)
- NuoI, Formate hydrogenlyase subunit 6/NADH:ubiquinone oxidoreductase 23 kD subunit (chain I) (COG1143; EC 7.1.1.2): IL331_RS04570 (WP_245395591.1, 138 aa), IL331_RS11455 (WP_218079529.1, 217 aa), IL331_RS13060 (WP_218079823.1, 203 aa), IL331_RS15210 (WP_218080226.1, 74 aa)
Not found in this genome: NuoF (COG1894), NuoE (COG1905), NDUFA12 (COG3761)
